A KEGG organism pathway
Organism: Sphingomonas paeninsulae (Prokaryotes > Bacteria > Alphaproteobacteria > Sphingomonas)
Derived from the reference map by orthology, which does not show that the pathway is active here.

## Reaction sequence 1 (genes listed for only part of it)
Step 1: Malonyl-[acyl-carrier protein] => Malonyl-[acp] methyl ester. Reaction R09543. No gene is listed for this step.
Step 2: Malonyl-[acp] methyl ester => 3-Ketoglutaryl-[acp] methyl ester. Malonyl-[acp] methyl ester + Malonyl-[acyl-carrier protein] <=> 3-Ketoglutaryl-[acp] methyl ester + CO2 + Acyl-carrier protein (R10115, EC 2.3.1.179). Catalysed by 3-oxoacyl-[acyl-carrier-protein] synthase II: fabF (D3Y57_18825).
Step 3: 3-Ketoglutaryl-[acp] methyl ester => 3-Hydroxyglutaryl-[acp] methyl ester. 3-Ketoglutaryl-[acp] methyl ester + NADPH + H+ <=> 3-Hydroxyglutaryl-[acp] methyl ester + NADP+ (R10116, EC 1.1.1.100). Catalysed by 3-oxoacyl-[acyl-carrier protein] reductase: D3Y57_03450, D3Y57_05130, D3Y57_09505, D3Y57_15320, D3Y57_15350, D3Y57_15500, D3Y57_17435.
Step 4: 3-Hydroxyglutaryl-[acp] methyl ester => Enoylglutaryl-[acp] methyl ester. 3-Hydroxyglutaryl-[acp] methyl ester <=> Enoylglutaryl-[acp] methyl ester + H2O (R10117, EC 4.2.1.59). Catalysed by 3-hydroxyacyl-[acyl-carrier-protein] dehydratase: fabZ (D3Y57_06090).
Step 5: Enoylglutaryl-[acp] methyl ester => Glutaryl-[acp] methyl ester. Enoylglutaryl-[acp] methyl ester + NADPH + H+ <=> Glutaryl-[acp] methyl ester + NADP+ (R10118, EC 1.3.1.10). Catalysed by enoyl-[acyl-carrier protein] reductase I: fabI (D3Y57_10535).
Step 6: Glutaryl-[acp] methyl ester => 3-Ketopimeloyl-[acp] methyl ester. Glutaryl-[acp] methyl ester + Malonyl-[acyl-carrier protein] <=> 3-Ketopimeloyl-[acp] methyl ester + CO2 + Acyl-carrier protein (R10119, EC 2.3.1.179). Catalysed by 3-oxoacyl-[acyl-carrier-protein] synthase II: fabF.
Step 7: 3-Ketopimeloyl-[acp] methyl ester => 3-Hydroxypimeloyl-[acp] methyl ester. 3-Ketopimeloyl-[acp] methyl ester + NADPH + H+ <=> 3-Hydroxypimeloyl-[acp] methyl ester + NADP+ (R10120, EC 1.1.1.100). Catalysed by 3-oxoacyl-[acyl-carrier protein] reductase: D3Y57_03450, D3Y57_05130, D3Y57_09505, D3Y57_15320, D3Y57_15350, D3Y57_15500, D3Y57_17435.
Step 8: 3-Hydroxypimeloyl-[acp] methyl ester => Enoylpimeloyl-[acp] methyl ester. 3-Hydroxypimeloyl-[acp] methyl ester <=> Enoylpimeloyl-[acp] methyl ester + H2O (R10121, EC 4.2.1.59). Catalysed by 3-hydroxyacyl-[acyl-carrier-protein] dehydratase: fabZ.
Step 9: Enoylpimeloyl-[acp] methyl ester => Pimeloyl-[acyl-carrier protein] methyl ester. Enoylpimeloyl-[acp] methyl ester + NADPH + H+ <=> Pimeloyl-[acyl-carrier protein] methyl ester + NADP+ (R10122, EC 1.3.1.10). Catalysed by enoyl-[acyl-carrier protein] reductase I: fabI.
Step 10: Pimeloyl-[acyl-carrier protein] methyl ester => Pimeloyl-[acyl-carrier protein]. Reaction R09725. No gene is listed for this step.

## Reaction sequence 2 (genes listed for only part of it)
Step 1: Pimeloyl-[acyl-carrier protein] => 8-Amino-7-oxononanoate. Pimeloyl-[acyl-carrier protein] + L-Alanine <=> 8-Amino-7-oxononanoate + Acyl-carrier protein + CO2 (R10124, EC 2.3.1.47). Catalysed by 8-amino-7-oxononanoate synthase: D3Y57_12100.
Step 2: New starting compound: Pimeloyl-CoA => 8-Amino-7-oxononanoate. Pimeloyl-CoA + L-Alanine <=> 8-Amino-7-oxononanoate + CoA + CO2 (R03210, EC 2.3.1.47). Catalysed by 8-amino-7-oxononanoate synthase: D3Y57_12100.
Step 3: 8-Amino-7-oxononanoate => 7,8-Diaminononanoate. Reaction R03231. No gene is listed for this step.
Step 4: 7,8-Diaminononanoate => Dethiobiotin. ATP + 7,8-Diaminononanoate + CO2 <=> ADP + Orthophosphate + Dethiobiotin (R03182, EC 6.3.3.3). Catalysed by dethiobiotin synthetase: bioD (D3Y57_12095).
Step 5: Dethiobiotin => Biotin. Dethiobiotin + Sulfur donor + 2 S-Adenosyl-L-methionine + 2 e- + 2 H+ <=> Biotin + 2 L-Methionine + 2 5'-Deoxyadenosine (R01078, EC 2.8.1.6). Catalysed by biotin synthase: bioB (D3Y57_13790).

## Further reactions
- 8-Amino-7-(carboxyamino)nonanoate => Dethiobiotin. 8-Amino-7-(carboxyamino)nonanoate + ATP <=> Dethiobiotin + ADP + Orthophosphate (R12934, EC 6.3.3.3). Catalysed by dethiobiotin synthetase: bioD.
- Biotin => Biotinyl-5'-AMP. ATP + Biotin <=> Diphosphate + Biotinyl-5'-AMP (R01074, EC 6.3.4.15). Catalysed by BirA family transcriptional regulator, biotin operon repressor / biotin---[acetyl-CoA-carboxylase] ligase: D3Y57_06695.
- Biotinyl-5'-AMP => Holo-[carboxylase]. Biotinyl-5'-AMP + Apo-[carboxylase] <=> AMP + Holo-[carboxylase] (R05145, EC 6.3.4.15). Catalysed by BirA family transcriptional regulator, biotin operon repressor / biotin---[acetyl-CoA-carboxylase] ligase: D3Y57_06695.

## Other genes on the map
- D3Y57_09265: aminotransferase class I/II-fold pyridoxal phosphate-dependent enzyme [K00654; EC 2.3.1.50]

Name of this pathway: Biotin metabolism - Sphingomonas paeninsulae
KEGG pathway spha00780
Class: Metabolism > Metabolism of cofactors and vitamins
